Organism: Flavobacterium chilense. Proteins placed by automatic annotation (unreviewed entries).

Sub-pathway: GMP from XMP (L-Gln route)
Step 1 of 1: GMP synthase (glutamine-hydrolyzing) (EC 6.3.5.2). Genes: guaA (SAMN05444484_101479, A0A1M6Y9D5)
  XMP + L-glutamine + ATP + H2O = GMP + L-glutamate + AMP + diphosphate + 2 H(+) [RHEA:11680]

Pathway: GMP biosynthesis (purine metabolism) in Flavobacterium chilense.
